Pathway: Porphyrin metabolism - Paenibacillus albicereus
KEGG pathway palr00860
Organism: Paenibacillus albicereus (Prokaryotes > Bacteria > Bacilli > Paenibacillus)
The steps and any description are KEGG's general ones. This genome's genes are matched to them by orthology.
Class: Metabolism > Metabolism of cofactors and vitamins

Porphyrins are a group of chemical compounds with the backbone ring structure consisting of four linked pyrrole units. Metal complexes of porphyrins, as well as those of corrinoids with the one-carbon shorter ring structure, play important biological roles. They include iron-containing heme, magnesium-containing chlorophyll, nickel-containing coenzyme F430 and cobalt-containing cobamide (such as vitamin B12 coenzyme) as shown in this map.

Heme biosynthesis, bacteria, glutamyl-tRNA => coproporphyrin III => heme (module M00926, complete in this genome)
Step 1: L-Glutamyl-tRNA(Glu) => (S)-4-Amino-5-oxopentanoate. L-Glutamyl-tRNA(Glu) + NADPH + H+ <=> (S)-4-Amino-5-oxopentanoate + tRNA(Glu) + NADP+ (R04109, EC 1.2.1.70). Catalysed by glutamyl-tRNA reductase: HGI30_16200.
Step 2: (S)-4-Amino-5-oxopentanoate => 5-Aminolevulinate. 5-Aminolevulinate <=> (S)-4-Amino-5-oxopentanoate (R02272, EC 5.4.3.8). Catalysed by glutamate-1-semialdehyde 2,1-aminomutase: hemL (HGI30_16170), HGI30_20065.
Step 3: 5-Aminolevulinate => Porphobilinogen. 2 5-Aminolevulinate <=> Porphobilinogen + 2 H2O (R00036, EC 4.2.1.24). Catalysed by porphobilinogen synthase: hemB (HGI30_16175).
Step 4: Porphobilinogen => Hydroxymethylbilane. 4 Porphobilinogen + H2O <=> Hydroxymethylbilane + 4 Ammonia (R00084, EC 2.5.1.61). Catalysed by hydroxymethylbilane synthase: hemC (HGI30_16185).
Step 5: Hydroxymethylbilane => Uroporphyrinogen III. Hydroxymethylbilane <=> Uroporphyrinogen III + H2O (R03165, EC 4.2.1.75). Catalysed by uroporphyrinogen III methyltransferase / synthase: cobA (HGI30_16180).
Step 6: Uroporphyrinogen III => Coproporphyrinogen III. Uroporphyrinogen III <=> Coproporphyrinogen III + 4 CO2 (R03197, EC 4.1.1.37). Catalysed by uroporphyrinogen decarboxylase: hemE (HGI30_08410).
Step 7: Coproporphyrinogen III => Coproporphyrin III. Coproporphyrinogen III + 3 Oxygen <=> Coproporphyrin III + 3 Hydrogen peroxide (R04178, EC 1.3.3.15). Catalysed by protoporphyrinogen/coproporphyrinogen III oxidase: hemG (HGI30_08420).
Step 8: Coproporphyrin III => Fe-coproporphyrin III. Fe-coproporphyrin III + 2 H+ <=> Coproporphyrin III + Fe2+ (R11329, EC 4.99.1.9). Catalysed by protoporphyrin/coproporphyrin ferrochelatase: HGI30_08415.
Step 9: Fe-coproporphyrin III => Heme. Fe-coproporphyrin III + 2 Hydrogen peroxide <=> Heme + 2 CO2 + 4 H2O (R11522, EC 1.3.98.5). Catalysed by hydrogen peroxide-dependent heme synthase: HGI30_17830.

Heme biosynthesis, plants and bacteria, glutamate => heme (module M00121, partly present)
Step 1: L-Glutamate => L-Glutamyl-tRNA(Glu). tRNA(Glu) + L-Glutamate + ATP <=> L-Glutamyl-tRNA(Glu) + Diphosphate + AMP (R05578, EC 6.1.1.17). Catalysed by glutamyl-tRNA synthetase: HGI30_11935.
Step 2: L-Glutamyl-tRNA(Glu) => (S)-4-Amino-5-oxopentanoate. Reaction R04109 (HGI30_16200), as in step 1 of module M00926.
Step 3: (S)-4-Amino-5-oxopentanoate => 5-Aminolevulinate. Reaction R02272 (hemL, HGI30_20065), as in step 2 of module M00926.
Step 4: 5-Aminolevulinate => Porphobilinogen. Reaction R00036 (hemB), as in step 3 of module M00926.
Step 5: Porphobilinogen => Hydroxymethylbilane. Reaction R00084 (hemC), as in step 4 of module M00926.
Step 6: Hydroxymethylbilane => Uroporphyrinogen III. Reaction R03165 (cobA), as in step 5 of module M00926.
Step 7: Uroporphyrinogen III => Coproporphyrinogen III. Reaction R03197 (hemE), as in step 6 of module M00926.
Step 8: Coproporphyrinogen III => Protoporphyrinogen IX. Reaction R03220 or R06895. No gene is listed for this step.
Step 9: Protoporphyrinogen IX => Protoporphyrin. Protoporphyrinogen IX + 3 Oxygen <=> Protoporphyrin + 3 Hydrogen peroxide (R03222, EC 1.3.3.4). Catalysed by protoporphyrinogen/coproporphyrinogen III oxidase: hemG.
Step 10: Protoporphyrin => Heme. Protoporphyrin + Fe2+ <=> Heme + 2 H+ (R00310, EC 4.98.1.1). Catalysed by protoporphyrin/coproporphyrin ferrochelatase: HGI30_08415.

Siroheme biosynthesis, glutamyl-tRNA => siroheme (module M00846, partly present)
Step 1: L-Glutamyl-tRNA(Glu) => (S)-4-Amino-5-oxopentanoate. Reaction R04109 (HGI30_16200), as in step 1 of module M00926.
Step 2: (S)-4-Amino-5-oxopentanoate => 5-Aminolevulinate. Reaction R02272 (hemL, HGI30_20065), as in step 2 of module M00926.
Step 3: 5-Aminolevulinate => Porphobilinogen. Reaction R00036 (hemB), as in step 3 of module M00926.
Step 4: Porphobilinogen => Hydroxymethylbilane. Reaction R00084 (hemC), as in step 4 of module M00926.
Step 5: Hydroxymethylbilane => Uroporphyrinogen III. Reaction R03165 (cobA), as in step 5 of module M00926.
Step 6: Uroporphyrinogen III => Precorrin 2. 2 S-Adenosyl-L-methionine + Uroporphyrinogen III <=> 2 S-Adenosyl-L-homocysteine + Precorrin 2 (R03194, EC 2.1.1.107). Catalysed by uroporphyrin-III C-methyltransferase: cobA (HGI30_20465); uroporphyrinogen III methyltransferase / synthase: cobA.
Step 7: Precorrin 2 => Sirohydrochlorin. Precorrin 2 + NAD+ <=> Sirohydrochlorin + NADH + H+ (R03947, EC 1.3.1.76). Catalysed by precorrin-2 dehydrogenase: HGI30_16190.
Step 8: Sirohydrochlorin => Siroheme. Reaction R02864. No gene is listed for this step.

Further reactions
* Sirohydrochlorin => Cobalt-sirohydrochlorin. Sirohydrochlorin + Cobalt ion <=> Cobalt-sirohydrochlorin + 2 H+ (R05807, EC 4.99.1.3). Catalysed by sirohydrochlorin cobaltochelatase: HGI30_19760.
* Cob(II)yrinate a,c diamide => Adenosyl cobyrinate a,c diamide. 2 ATP + 2 Cob(II)yrinate a,c diamide + [Reduced NADPH---hemoprotein reductase] <=> 2 Triphosphate + 2 Adenosyl cobyrinate a,c diamide + [Oxidized NADPH---hemoprotein reductase] (R12184, EC 2.5.1.17). Catalysed by cob(I)alamin adenosyltransferase: HGI30_07265.
* Cob(I)yrinate a,c diamide => Adenosyl cobyrinate a,c diamide. Cob(I)yrinate a,c diamide + ATP <=> Adenosyl cobyrinate a,c diamide + Triphosphate (R05220, EC 2.5.1.17). Catalysed by cob(I)alamin adenosyltransferase: HGI30_07265.
* Uroporphyrinogen I => Coproporphyrinogen I. Uroporphyrinogen I <=> Coproporphyrinogen I + 4 CO2 (R04972, EC 4.1.1.37). Catalysed by uroporphyrinogen decarboxylase: hemE.
* Heme => Heme O. Heme + H2O + trans,trans-Farnesyl diphosphate <=> Heme O + Diphosphate (R07411, EC 2.5.1.141). Catalysed by heme o synthase: cyoE (HGI30_18195).
* Heme O => Heme A. Heme O + H2O + 2 Acceptor <=> Heme A + 2 Reduced acceptor (R07412, EC 1.17.99.9). Catalysed by heme a synthase: HGI30_18095.
* Heme => 5-Oxo-delta-bilirubin + Fe2+. Heme + 5 Reduced acceptor + 4 Oxygen <=> 5-Oxo-delta-bilirubin + Fe2+ + Formaldehyde + 5 Acceptor + 4 H2O (R10468, EC 1.14.99.48). Catalysed by heme oxygenase (staphylobilin-producing): HGI30_02855, HGI30_11610.
* Cob(I)alamin => Cobamide coenzyme. ATP + Cob(I)alamin <=> Triphosphate + Cobamide coenzyme (R01492, EC 2.5.1.17). Catalysed by cob(I)alamin adenosyltransferase: HGI30_07265.
* Cobinamide => Adenosyl cobinamide. ATP + Cobinamide <=> Triphosphate + Adenosyl cobinamide (R07268, EC 2.5.1.17). Catalysed by cob(I)alamin adenosyltransferase: HGI30_07265.

Modules complete in this genome
* Heme biosynthesis, bacteria, glutamyl-tRNA => coproporphyrin III => heme (M00926)
